Phospholipid metabolism in Parvularcula dongshanensis

Class: Lipid metabolism. Proteins placed by automatic annotation (unreviewed entries).

Member: acyl phosphate:glycerol-3-phosphate acyltransferase (EC 2.3.1.275). Genes: plsY (GGQ59_001904, A0A840I3E7)
  an acyl phosphate + sn-glycerol 3-phosphate = a 1-acyl-sn-glycero-3-phosphate + phosphate [RHEA:34075]
Member: phosphate acyltransferase (EC 2.3.1.274). Genes: plsX (GGQ59_002214, A0A840I4G8)
  a fatty acyl-[ACP] + phosphate = an acyl phosphate + holo-[ACP] [RHEA:42292]
